244292.6 (emmamglass/ProbioticsAndWomensHealth): Limonene and pinene degradation
Organism: Mycobacterium nebraskense
10 reactions and 101 genes.
The model file names no subsystems; reactions are grouped by the subsystem or pathway that their identifiers have in BiGG, VMH, KEGG or MetaCyc, so a group may be only a fragment of its pathway.
Identifiers like mye:AB431_01850 are KEGG genes, often of other species, which seem to stand in for this genome's matching genes.

- cis-2-Methyl-5-isopropylhexa-2,5-dienoyl-CoA + H2O <-> 3-Hydroxy-2,6-dimethyl-5-methylene-heptanoyl-CoA in the cytosol. cis-2-Methyl-5-isopropylhexa-2,5-dienoyl-CoA hydro-lyase (EC 4.2.1.17), encoded by mye:AB431_01850 or mvq:MYVA_4022 or mrh:MycrhN_4172 or mit:OCO_35170 or myo:OEM_14500 or mchi:AN480_19710 or mia:OCU_33550 or psuu:Psuf_059200 or mmal:CKJ54_04445 or mav:MAV_2558 or mav:MAV_4499 or mav:MAV_0247 or mpa:MAP_1486c or mia:OCU_08540 or mav:MAV_2551 or mav:MAV_1283 or mia:OCU_13210 or mchi:AN480_18040 or mmal:CKJ54_02520 or mia:OCU_13250 or god:GKZ92_03765 or sok:D0B54_16600 or mav:MAV_4951 or mao:MAP4_4227 or mit:OCO_28130 or mavi:RC58_16325 or mit:OCO_09560 or mcht:MCHIJ_42380 or mpa:MAP_4136 or mpa:MAP_0683 or myo:OEM_11110 or mpa:MAP_3949c or mit:OCO_13830 or brl:BZG35_17530 or mmal:CKJ54_17920 or mchi:AN480_04935 or mit:OCO_31590 or mhad:B586_03625 or mfj:MFLOJ_41210 or myo:OEM_11120 or mxe:MYXE_24720 or mav:MAV_2954 or mfj:MFLOJ_05350 or mcb:Mycch_5592 or mia:OCU_17660 or spkc:KC8_16445 or fal:FRAAL4766.
- trans-2-Methyl-5-isopropylhexa-2,5-dienoyl-CoA + H2O <-> 3-Hydroxy-2,6-dimethyl-5-methylene-heptanoyl-CoA in the cytosol. trans-2-Methyl-5-isopropylhexa-2,5-dienoyl-CoA hydro-lyase (EC 4.2.1.17), encoded by mye:AB431_01850 or mvq:MYVA_4022 or mrh:MycrhN_4172 or mit:OCO_35170 or myo:OEM_14500 or mchi:AN480_19710 or mia:OCU_33550 or psuu:Psuf_059200 or mmal:CKJ54_04445 or mav:MAV_2558 or mav:MAV_4499 or mav:MAV_0247 or mpa:MAP_1486c or mia:OCU_08540 or mav:MAV_2551 or mav:MAV_1283 or mia:OCU_13210 or mchi:AN480_18040 or mmal:CKJ54_02520 or mia:OCU_13250 or god:GKZ92_03765 or sok:D0B54_16600 or mav:MAV_4951 or mao:MAP4_4227 or mit:OCO_28130 or mavi:RC58_16325 or mit:OCO_09560 or mcht:MCHIJ_42380 or mpa:MAP_4136 or mpa:MAP_0683 or myo:OEM_11110 or mpa:MAP_3949c or mit:OCO_13830 or brl:BZG35_17530 or mmal:CKJ54_17920 or mchi:AN480_04935 or mit:OCO_31590 or mhad:B586_03625 or mfj:MFLOJ_41210 or myo:OEM_11120 or mxe:MYXE_24720 or mav:MAV_2954 or mfj:MFLOJ_05350 or mcb:Mycch_5592 or mia:OCU_17660 or spkc:KC8_16445 or fal:FRAAL4766.
- (1R,2R,4S)-1-methyl-4-(prop-1-en-2-yl)cyclohexane-1,2-diol -> (4S)-Limonene-1,2-epoxide + H2O in the cytosol. limonene-1,2-epoxide hydrolase (EC 3.3.2.8), encoded by msa:Mycsm_06577 or mid:MIP_03538 or mfj:MFLOJ_04800 or msa:Mycsm_05018 or nfr:ERS450000_05723 or bcen:DM39_4070 or myo:OEM_35050.
- Limonene-1,2-diol -> Limonene oxide + H2O in the cytosol. limonene-1,2-epoxide hydrolase (EC 3.3.2.8), encoded by msa:Mycsm_06577 or mid:MIP_03538 or mfj:MFLOJ_04800 or msa:Mycsm_05018 or nfr:ERS450000_05723 or bcen:DM39_4070 or myo:OEM_35050.
- Perillaldehyde + H2O + NAD <-> Perillic acid + NADH + 2 H+ in the cytosol. Aldehyde:NAD+ oxidoreductase (EC 1.2.1.3), encoded by myo:OEM_08170 or myv:G155_01255 or mhad:B586_17705 or mav:MAV_2647 or mav:MAV_1275 or sld:T261_0279 or mft:XA26_02710 or mpa:MAP_1658 or mmal:CKJ54_09500 or mao:MAP4_1485 or mia:OCU_13130 or mia:OCU_17300 or mxe:MYXE_11100 or psea:WY02_17810 or myn:MyAD_13535 or mav:MAV_2564 or mshg:MSG_00310 or myo:OEM_06140 or mid:MIP_07359 or myo:OEM_50510 or mir:OCQ_12480.
- (4S,7R)-4-Isopropenyl-7-methyl-2-oxo-oxepanone + H2O -> (3S)-6-Hydroxy-3-isopropenyl-heptanoate + H+ in the cytosol. 4-isopropenyl-7-methyloxepan-2-one lactonohydrolase (EC 3.1.1.83), encoded by dsu:Dsui_1821 or brc:BCCGELA001_11680 or mid:MIP_04719 or lmoi:VV02_16325 or mul:MUL_2832 or mmm:W7S_07935 or mchi:AN480_04150 or pla:Plav_0870 or rav:AAT18_08575 or mchi:AN480_03940 or age:AA314_00828 or mlv:CVS47_01889 or brc:BCCGELA001_30945 or lmoi:VV02_08280 or kphy:AOZ06_24390 or pmob:HG718_09215.
- (+)-Limonene + NADPH + O2 + H+ -> H2O + NADP + Limonene oxide in the cytosol. limonene,NADPH:oxygen oxidoreductase (EC 1.14.13.107), encoded by sphj:BSL82_10485 or apra:G3A50_17825 or mfj:MFLOJ_40140 or bra:BRADO0508 or mxe:MYXE_04650 or sphm:G432_04655 or mmal:CKJ54_11805 or mche:BB28_02480 or mgi:Mflv_4429 or paut:Pdca_37180.
- Limonene + NADH + O2 + H+ -> (4S)-Limonene-1,2-epoxide + H2O + NAD in the cytosol. (S)-limonene,NADH:oxygen oxidoreductase (EC 1.14.13.107), encoded by sphj:BSL82_10485 or apra:G3A50_17825 or mfj:MFLOJ_40140 or bra:BRADO0508 or mxe:MYXE_04650 or sphm:G432_04655 or mmal:CKJ54_11805 or mche:BB28_02480 or mgi:Mflv_4429 or paut:Pdca_37180.
- NADH + O2 + H+ + (+)-Limonene -> H2O + NAD + Limonene oxide in the cytosol. Limonene 1,2-Monooxygenase (EC 1.14.13.107), encoded by sphj:BSL82_10485 or apra:G3A50_17825 or mfj:MFLOJ_40140 or bra:BRADO0508 or mxe:MYXE_04650 or sphm:G432_04655 or mmal:CKJ54_11805 or mche:BB28_02480 or mgi:Mflv_4429 or paut:Pdca_37180.
- NADPH + O2 + H+ + Limonene -> H2O + NADP + (4S)-Limonene-1,2-epoxide in the cytosol. (S)-limonene,NADPH:oxygen oxidoreductase (EC 1.14.13.107), encoded by sphj:BSL82_10485 or apra:G3A50_17825 or mfj:MFLOJ_40140 or bra:BRADO0508 or mxe:MYXE_04650 or sphm:G432_04655 or mmal:CKJ54_11805 or mche:BB28_02480 or mgi:Mflv_4429 or paut:Pdca_37180.

Genes: mye:AB431_01850, mvq:MYVA_4022, mrh:MycrhN_4172, mit:OCO_35170, myo:OEM_14500, mchi:AN480_19710, mia:OCU_33550, psuu:Psuf_059200, mmal:CKJ54_04445, mav:MAV_2558, mav:MAV_4499, mav:MAV_0247, mpa:MAP_1486c, mia:OCU_08540, mav:MAV_2551, mav:MAV_1283, mia:OCU_13210, mchi:AN480_18040, mmal:CKJ54_02520, mia:OCU_13250, god:GKZ92_03765, sok:D0B54_16600, mav:MAV_4951, mao:MAP4_4227, mit:OCO_28130, mavi:RC58_16325, mit:OCO_09560, mcht:MCHIJ_42380, mpa:MAP_4136, mpa:MAP_0683, myo:OEM_11110, mpa:MAP_3949c, mit:OCO_13830, brl:BZG35_17530, mmal:CKJ54_17920, mchi:AN480_04935, mit:OCO_31590, mhad:B586_03625, mfj:MFLOJ_41210, myo:OEM_11120, mxe:MYXE_24720, mav:MAV_2954, mfj:MFLOJ_05350, mcb:Mycch_5592, mia:OCU_17660, spkc:KC8_16445, fal:FRAAL4766, msa:Mycsm_06577, mid:MIP_03538, mfj:MFLOJ_04800, msa:Mycsm_05018, nfr:ERS450000_05723, bcen:DM39_4070, myo:OEM_35050, myo:OEM_08170, myv:G155_01255, mhad:B586_17705, mav:MAV_2647, mav:MAV_1275, sld:T261_0279, mft:XA26_02710, mpa:MAP_1658, mmal:CKJ54_09500, mao:MAP4_1485, mia:OCU_13130, mia:OCU_17300, mxe:MYXE_11100, psea:WY02_17810, myn:MyAD_13535, mav:MAV_2564, mshg:MSG_00310, myo:OEM_06140, mid:MIP_07359, myo:OEM_50510, mir:OCQ_12480, dsu:Dsui_1821, brc:BCCGELA001_11680, mid:MIP_04719, lmoi:VV02_16325, mul:MUL_2832, mmm:W7S_07935, mchi:AN480_04150, pla:Plav_0870, rav:AAT18_08575, mchi:AN480_03940, age:AA314_00828, mlv:CVS47_01889, brc:BCCGELA001_30945, lmoi:VV02_08280, kphy:AOZ06_24390, pmob:HG718_09215, sphj:BSL82_10485, apra:G3A50_17825, mfj:MFLOJ_40140, bra:BRADO0508, mxe:MYXE_04650, sphm:G432_04655, mmal:CKJ54_11805, mche:BB28_02480, mgi:Mflv_4429, paut:Pdca_37180